One subsystem of EMBL GEMs Bacillus litoralis C44, a genome-scale metabolic model of Bacillus litoralis C44: 10 reactions and 16 genes.
The model file names no subsystems; reactions are grouped by the subsystem or pathway that their identifiers have in BiGG, VMH, KEGG or MetaCyc, so a group may be only a fragment of its pathway.

1. Fumarase, EC 4.2.1.2
   Fumarate + H2O <-> L-Malate  (cytosol)
   Genes: WP_066328479.1 or WP_066329838.1

2. Malate dehydrogenase, EC 1.1.1.37
   L-Malate + NAD+ <-> H+ + NADH + Oxaloacetate  (cytosol)
   Genes: WP_066326826.1

3. Citrate synthase, EC 2.3.3.3
   Acetyl-CoA + H2O + Oxaloacetate -> Citrate + CoA + H+  (cytosol)
   Genes: WP_066326815.1

4. Aconitase, EC 4.2.1.3
   Citrate <-> Isocitrate  (cytosol)
   Genes: WP_066340545.1

5. Isocitrate dehydrogenase (NADP), EC 1.1.1.42
   Isocitrate + NADP+ <-> 2-Oxoglutarate + CO2 + NADPH  (cytosol)
   Genes: WP_066326822.1

6. 2-Oxogluterate dehydrogenase, EC 2.3.1.61
   2-Oxoglutarate + CoA + NAD+ -> CO2 + NADH + Succinyl-CoA  (cytosol)
   Genes: WP_066330585.1 and WP_066334126.1 and WP_066334129.1

7. Succinyl-CoA synthetase (ADP-forming), EC 6.2.1.5
   ATP + CoA + Succinate <-> ADP + Phosphate + Succinyl-CoA  (cytosol)
   Genes: WP_066337789.1 and WP_066337792.1

8. 2 oxoglutarate decarboxylase, EC 4.1.1.71
   2-Oxoglutarate + H+ -> CO2 + Succinic semialdehyde  (cytosol)
   Genes: WP_066326323.1

9. Malate dehydrogenase (ubiquinone 8 as acceptor)
   L-Malate + Ubiquinone-8 -> Oxaloacetate + Ubiquinol-8  (cytosol)
   Genes: WP_066340804.1

10. Succinate dehydrogenase, EC 1.3.5.1
   FADH2 + Fumarate -> FAD + Succinate  (cytosol)
   Genes: WP_066334172.1 and WP_066334174.1 and WP_066334177.1

Genes: WP_066340545.1, WP_066330585.1, WP_066334126.1, WP_066334129.1, WP_066326815.1, WP_066328479.1, WP_066329838.1, WP_066326822.1, WP_066326826.1, WP_066340804.1, WP_066326323.1, WP_066334172.1, WP_066334174.1, WP_066334177.1, WP_066337789.1, WP_066337792.1

Subsystem: Citric Acid Cycle